One subsystem of AGORA2 Selenomonas bovis 8 14 1, a genome-scale metabolic model of Selenomonas bovis 8 14 1, version 2.01: 88 reactions and 6 genes.

reaction | equation | compartment | EC | gene rule | PMID
Fatty-Acid- Coenzyme A Ligase (Tetradecanoate) | ATP + CoA + tetradecanoate (n-C14:0) -> AMP + Diphosphate + Tetradecanoyl-CoA (n-C14:0CoA) | cytosol | 6.2.1.3 | T485_RS0110590 or T485_RS0109930 | -
C160 Fatty Acid Activation | ATP + CoA + Hexadecanoate (n-C16:0) -> AMP + Palmitoyl-CoA (n-C16:0CoA) + Diphosphate | cytosol | 6.2.1.3 | T485_RS0109930 or T485_RS0110590 | -
Fatty-Acid- Coenzyme A Ligase (Hexadecenoate) | ATP + CoA + Hexadecenoate (n-C16:1) <-> AMP + Hexadecenoyl-CoA (n-C16:1CoA) + Diphosphate | cytosol | - | T485_RS0109930 or T485_RS0110590 | -
C180 Fatty Acid Activation | ATP + CoA + octadecanoate (n-C18:0) -> AMP + Diphosphate + Stearoyl-CoA (n-C18:0CoA) | cytosol | 6.2.1.3 | T485_RS0110590 or T485_RS0109930 | -
C181 Fatty Acid Activation | ATP + CoA + octadecenoate (n-C18:1) -> AMP + Octadecenoyl-CoA (n-C18:1CoA) + Diphosphate | cytosol | 6.2.1.3 | T485_RS0109930 or T485_RS0110590 | -
fatty-acid--CoA ligase (ANTEISO15) | ATP + CoA + Fatty acid (Anteiso-C15:0) <-> fa4coa,Anteiso-C15:0 CoA Anteisopentadecanoyl-CoA + AMP + Diphosphate | cytosol | 6.2.1.3 | T485_RS0110590 or T485_RS0109930 | -
fatty-acid--CoA ligase (ANTEISO17) | ATP + CoA + Fatty acid (Anteiso-C17:0) <-> fa12coa,Anteiso-C17:0 CoA Anteisoheptadecanoyl-CoA + AMP + Diphosphate | cytosol | 6.2.1.3 | T485_RS0110590 or T485_RS0109930 | -
fatty-acid--CoA ligase (ISO14) | ATP + CoA + Fatty acid (Iso-C14:0) <-> AMP + fa1coa,Iso-C14:0 CoA Isotetradecanoyl-CoA + Diphosphate | cytosol | 6.2.1.3 | T485_RS0110590 or T485_RS0109930 | -
fatty-acid--CoA ligase (ISO15) | ATP + CoA + Fatty acid (Iso-C15:0) <-> AMP + fa3coa,Iso-C15:0 CoA Isopentadecanoyl-CoA + Diphosphate | cytosol | 6.2.1.3 | T485_RS0110590 or T485_RS0109930 | -
fatty-acid--CoA ligase (ISO16) | ATP + CoA + Fatty acid (iso-C16:0) <-> AMP + fa6coa,Iso-C16:0 CoA Isohexadecanoyl-CoA + Diphosphate | cytosol | 6.2.1.3 | T485_RS0109930 or T485_RS0110590 | -
fatty-acid--CoA ligase (ISO17) | ATP + CoA + Fatty acid (Iso-C17:0) <-> AMP + fa11coa, Iso-C17:0 CoA Isoheptadecanoyl-CoA + Diphosphate | cytosol | 6.2.1.3 | T485_RS0110590 or T485_RS0109930 | -
10-methyl-3-hydroxy-dodecanoyl-ACP hydro-lyase | 10-methyl-3-hydroxy-dodecanoyl-ACP -> 10-methyl-trans-dodec-2-enoyl-ACP + H2O | cytosol | 4.2.1.59 | - | -
10mtddec2eACP[c][e]:nad[c]P+ oxidoreductase (A-specific) | 10-methyl-trans-dodec-2-enoyl-ACP + H+ + NADPH -> 10-methyl-dodecanoyl-ACP + NADP+ | cytosol | 1.3.1.10 | - | -
10-methyl-dodecanoyl-ACPmalonyl-[acyl-carrier-protein] C-acyltransferase (decarboxylating) | 10-methyl-dodecanoyl-ACP + H+ + Malonyl-[acyl-carrier protein] -> 12-methyl-3-oxo-tetra-decanoyl-ACP + acyl carrier protein + CO2 | cytosol | 2.3.1.41 | T485_RS0105040 and T485_RS0105070 | -
12-methyl-3-oxo-tetra-decanoyl-ACPNADP+ oxidoreductase | 12-methyl-3-oxo-tetra-decanoyl-ACP + H+ + NADPH <-> 12-methyl-3-hydroxy-tetra-decanoyl-ACP + NADP+ | cytosol | 1.1.1.100 | T485_RS0105055 or T485_RS0106690 | -
12-methyl-3-hydroxy-tetra-decanoyl-ACP hydro-lyase | 12-methyl-3-hydroxy-tetra-decanoyl-ACP -> 12-methyl-trans-tetra-dec-2-enoyl-ACP + H2O | cytosol | 4.2.1.59 | - | -
12mtmrs2eACP[c][e]:nad[c]P+ oxidoreductase (A-specific) | 12-methyl-trans-tetra-dec-2-enoyl-ACP + H+ + NADPH -> 12-methyl-tetra-decanoyl-ACP + NADP+ | cytosol | 1.3.1.10 | - | -
12-methyl-tetra-decanoyl-ACPmalonyl-[acyl-carrier-protein] C-acyltransferase (decarboxylating) | 12-methyl-tetra-decanoyl-ACP + H+ + Malonyl-[acyl-carrier protein] -> 14-methyl-3-oxo-hexa-decanoyl-ACP + acyl carrier protein + CO2 | cytosol | 2.3.1.41 | T485_RS0105070 and T485_RS0105040 | -
14-methyl-3-oxo-hexa-decanoyl-ACPNADP+ oxidoreductase | 14-methyl-3-oxo-hexa-decanoyl-ACP + H+ + NADPH <-> 14-methyl-3-hydroxy-hexa-decanoyl-ACP + NADP+ | cytosol | 1.1.1.100 | T485_RS0105055 or T485_RS0106690 | -
14-methyl-3-hydroxy-hexa-decanoyl-ACP hydro-lyase | 14-methyl-3-hydroxy-hexa-decanoyl-ACP -> 14-methyl-trans-hexa-dec-2-enoyl-ACP + H2O | cytosol | 4.2.1.59 | - | -
14-methyl-trans-hexa-dec-2-enoyl-ACPNAD+ oxidoreductase (A-specific) | 14-methyl-trans-hexa-dec-2-enoyl-ACP + H+ + NADH -> 14-methyl-hexa-decanoyl-ACP + NAD+ | cytosol | 1.3.1.9 | - | -
Fatty-acyl-ACP synthase (n-C14:0ACP), reversed | acyl carrier protein + CO2 + H2O + Myristoyl-ACP (n-C14:0ACP) + 2 NADP+ -> Dodecanoyl-ACP (n-C12:0ACP) + 3 H+ + Malonyl-[acyl-carrier protein] + 2 NADPH | cytosol | - | - | -
3-oxoacyl-[acyl-carrier-protein] synthase (n-C14:0) | Dodecanoyl-ACP (n-C12:0ACP) + H+ + Malonyl-[acyl-carrier protein] -> 3-Oxotetradecanoyl-[acyl-carrier protein] + acyl carrier protein + CO2 | cytosol | 2.3.1.41 | T485_RS0105040 and T485_RS0105070 | -
3-oxoacyl-[acyl-carrier-protein] reductase (n-C14:0) | 3-Oxotetradecanoyl-[acyl-carrier protein] + H+ + NADPH <-> (R)-3-Hydroxytetradecanoyl-[acyl-carrier protein] + NADP+ | cytosol | 1.1.1.100 | T485_RS0106690 or T485_RS0105055 | -
3-oxoacyl-[acyl-carrier-protein] synthase (n-C10:0) | H+ + Malonyl-[acyl-carrier protein] + Octanoyl-ACP (n-C8:0ACP) -> 3-Oxodecanoyl-[acyl-carrier protein] + acyl carrier protein + CO2 | cytosol | 2.3.1.41 | T485_RS0105070 and T485_RS0105040 | -
3-oxoacyl-[acyl-carrier-protein] reductase (n-C10:0) | 3-Oxodecanoyl-[acyl-carrier protein] + H+ + NADPH <-> (R)-3-Hydroxydecanoyl-[acyl-carrier protein] + NADP+ | cytosol | 1.1.1.100 | T485_RS0105055 or T485_RS0106690 | -
10-methyl-undecanoyl-ACPmalonyl-[acyl-carrier-protein] C-acyltransferase (decarboxylating) | 10-methyl-undecanoyl-ACP + H+ + Malonyl-[acyl-carrier protein] -> 12-methyl-3-oxo-tridecanoyl-ACP + acyl carrier protein + CO2 | cytosol | 2.3.1.41 | T485_RS0105040 and T485_RS0105070 | -
12-methyl-3-oxo-tridecanoyl-ACPNADP+ oxidoreductase | 12-methyl-3-oxo-tridecanoyl-ACP + H+ + NADPH <-> 12-methyl-3-hydroxy-tridecanoyl-ACP + NADP+ | cytosol | 1.1.1.100 | T485_RS0105055 or T485_RS0106690 | -
11-methyl-dodecanoyl-ACPmalonyl-[acyl-carrier-protein] C-acyltransferase (decarboxylating) | 11-methyl-dodecanoyl-ACP + H+ + Malonyl-[acyl-carrier protein] -> 13-methyl-3-oxo-tetra-decanoyl-ACP + acyl carrier protein + CO2 | cytosol | 2.3.1.41 | T485_RS0105070 and T485_RS0105040 | -
13-methyl-3-oxo-tetra-decanoyl-ACPNADP+ oxidoreductase | 13-methyl-3-oxo-tetra-decanoyl-ACP + H+ + NADPH <-> 13-methyl-3-hydroxy-tetra-decanoyl-ACP + NADP+ | cytosol | 1.1.1.100 | T485_RS0106690 or T485_RS0105055 | -
13-methyl-3-hydroxy-tetra-decanoyl-ACP hydro-lyase | 13-methyl-3-hydroxy-tetra-decanoyl-ACP -> 13-methyl-trans-tetra-dec-2-enoyl-ACP + H2O | cytosol | 4.2.1.59 | - | -
13-methyl-trans-tetra-dec-2-enoyl-ACPNAD+ oxidoreductase (A-specific) | 13-methyl-trans-tetra-dec-2-enoyl-ACP + H+ + NADH -> 13-methyl-tetra-decanoyl-ACP + NAD+ | cytosol | 1.3.1.9 | - | -
13-methyl-tetra-decanoyl-ACPmalonyl-[acyl-carrier-protein] C-acyltransferase (decarboxylating) | 13-methyl-tetra-decanoyl-ACP + H+ + Malonyl-[acyl-carrier protein] -> 15-methyl-3-oxo-hexa-decanoyl-ACP + acyl carrier protein + CO2 | cytosol | 2.3.1.41 | T485_RS0105040 and T485_RS0105070 | -
15-methyl-3-oxo-hexa-decanoyl-ACPNADP+ oxidoreductase | 15-methyl-3-oxo-hexa-decanoyl-ACP + H+ + NADPH <-> 15-methyl-3-hydroxy-hexa-decanoyl-ACP + NADP+ | cytosol | 1.1.1.100 | T485_RS0106690 or T485_RS0105055 | -
15-methyl-3-hydroxy-hexa-decanoyl-ACP hydro-lyase | 15-methyl-3-hydroxy-hexa-decanoyl-ACP -> 15-methyl-trans-hexa-dec-2-enoyl-ACP + H2O | cytosol | 4.2.1.59 | - | -
15mtpalm2eACP[c][e]:nad[c]P+ oxidoreductase (A-specific) | 15-methyl-trans-hexa-dec-2-enoyl-ACP + H+ + NADPH -> 15-methyl-hexa-decanoyl-ACP + NADP+ | cytosol | 1.3.1.10 | - | -
3-oxoacyl-[acyl-carrier-protein] synthase (n-C12:0) | Decanoyl-ACP (n-C10:0ACP) + H+ + Malonyl-[acyl-carrier protein] -> 3-Oxododecanoyl-[acyl-carrier protein] + acyl carrier protein + CO2 | cytosol | 2.3.1.41 | T485_RS0105040 and T485_RS0105070 | -
3-oxoacyl-[acyl-carrier-protein] reductase (n-C12:0) | 3-Oxododecanoyl-[acyl-carrier protein] + H+ + NADPH <-> (R)-3-Hydroxydodecanoyl-[acyl-carrier protein] + NADP+ | cytosol | 1.1.1.100 | T485_RS0106690 or T485_RS0105055 | -
12-methyl-tridecanoyl-ACPmalonyl-[acyl-carrier-protein] C-acyltransferase (decarboxylating) | 12-methyl-tridecanoyl-ACP + H+ + Malonyl-[acyl-carrier protein] -> 14-methyl-3-oxo-pentadecanoyl-ACP + acyl carrier protein + CO2 | cytosol | 2.3.1.41 | T485_RS0105040 and T485_RS0105070 | -
14-methyl-3-oxo-pentadecanoyl-ACPNADP+ oxidoreductase | 14-methyl-3-oxo-pentadecanoyl-ACP + H+ + NADPH <-> 14-methyl-3-hydroxy-pentadecanoyl-ACP + NADP+ | cytosol | 1.1.1.100 | T485_RS0106690 or T485_RS0105055 | -
3-oxoacyl-[acyl-carrier-protein] synthase (n-C16:0) | H+ + Malonyl-[acyl-carrier protein] + Myristoyl-ACP (n-C14:0ACP) -> 3-Oxohexadecanoyl-[acyl-carrier protein] + acyl carrier protein + CO2 | cytosol | 2.3.1.41 | T485_RS0105070 and T485_RS0105040 | -
3-oxoacyl-[acyl-carrier-protein] reductase (n-C16:0) | 3-Oxohexadecanoyl-[acyl-carrier protein] + H+ + NADPH <-> R-3-hydroxypalmitoyl-[acyl-carrier protein] + NADP+ | cytosol | 1.1.1.100 | T485_RS0105055 or T485_RS0106690 | -
3-oxoacyl-[acyl-carrier-protein] synthase (n-C18:0) | H+ + Malonyl-[acyl-carrier protein] + Palmitoyl-ACP (n-C16:0ACP) -> 3-Oxooctadecanoyl-[acyl-carrier protein] + acyl carrier protein + CO2 | cytosol | 2.3.1.41 | T485_RS0105040 and T485_RS0105070 | -
3-oxoacyl-[acyl-carrier-protein] reductase (n-C18:0) | 3-Oxooctadecanoyl-[acyl-carrier protein] + H+ + NADPH <-> (R)-3-Hydroxyoctadecanoyl-[acyl-carrier protein] + NADP+ | cytosol | 1.1.1.100 | T485_RS0105055 or T485_RS0106690 | -
2-methylpropionyl-ACPmalonyl-[acyl-carrier-protein] C-acyltransferase (decarboxylating) | 2-methylpropionyl-ACP,isobutyryl-ACP + H+ + Malonyl-[acyl-carrier protein] -> 4-methyl-3-oxo-pentanoyl-ACP + acyl carrier protein + CO2 | cytosol | 2.3.1.41 | T485_RS0105040 and T485_RS0105070 | -
4-methyl-3-oxo-pentanoyl-ACPNADP+ oxidoreductase | 4-methyl-3-oxo-pentanoyl-ACP + H+ + NADPH <-> 4-methyl-3-hydroxy-pentanoyl-ACP + NADP+ | cytosol | 1.1.1.100 | T485_RS0105055 or T485_RS0106690 | -
3-methylbutanoyl-ACPmalonyl-[acyl-carrier-protein] C-acyltransferase (decarboxylating) | 3-methylbutanoyl-ACP,isovaleryl-ACP + H+ + Malonyl-[acyl-carrier protein] -> 5-methyl-3-oxo-hexanoyl-ACP + acyl carrier protein + CO2 | cytosol | 2.3.1.41 | T485_RS0105040 and T485_RS0105070 | -
5-methyl-3-oxo-hexanoyl-ACPNADP+ oxidoreductase | 5-methyl-3-oxo-hexanoyl-ACP + H+ + NADPH <-> 5-methyl-3-hydroxy-hexanoyl-ACP + NADP+ | cytosol | 1.1.1.100 | T485_RS0105055 or T485_RS0106690 | -
5-methyl-3-hydroxy-hexanoyl-ACP hydro-lyase | 5-methyl-3-hydroxy-hexanoyl-ACP -> 5-methyl-trans-hex-2-enoyl-ACP + H2O | cytosol | 4.2.1.59 | - | -
5mthex2eACP[c][e]:nad[c]P+ oxidoreductase (A-specific) | 5-methyl-trans-hex-2-enoyl-ACP + H+ + NADPH -> 5-methyl-hexanoyl-ACP + NADP+ | cytosol | 1.3.1.10 | - | -
5-methyl-hexanoyl-ACPmalonyl-[acyl-carrier-protein] C-acyltransferase (decarboxylating) | 5-methyl-hexanoyl-ACP + H+ + Malonyl-[acyl-carrier protein] -> 7-methyl-3-oxo-octanoyl-ACP + acyl carrier protein + CO2 | cytosol | 2.3.1.41 | T485_RS0105040 and T485_RS0105070 | -
7-methyl-3-oxo-octanoyl-ACPNADP+ oxidoreductase | 7-methyl-3-oxo-octanoyl-ACP + H+ + NADPH <-> 7-methyl-3-hydroxy-octanoyl-ACP + NADP+ | cytosol | 1.1.1.100 | T485_RS0105055 or T485_RS0106690 | -
7-methyl-3-hydroxy-octanoyl-ACP hydro-lyase | 7-methyl-3-hydroxy-octanoyl-ACP -> 7-methyl-trans-oct-2-enoyl-ACP + H2O | cytosol | 4.2.1.59 | - | -
7mtoct2eACP[c][e]:nad[c]P+ oxidoreductase (A-specific) | 7-methyl-trans-oct-2-enoyl-ACP + H+ + NADPH -> 7-methyl-octanoyl-ACP + NADP+ | cytosol | 1.3.1.10 | - | -
7-methyl-octanoyl-ACPmalonyl-[acyl-carrier-protein] C-acyltransferase (decarboxylating) | 7-methyl-octanoyl-ACP + H+ + Malonyl-[acyl-carrier protein] -> 9-methyl-3-oxo-decanoyl-ACP + acyl carrier protein + CO2 | cytosol | 2.3.1.41 | T485_RS0105070 and T485_RS0105040 | -
9-methyl-3-oxo-decanoyl-ACPNADP+ oxidoreductase | 9-methyl-3-oxo-decanoyl-ACP + H+ + NADPH <-> 9-methyl-3-hydroxy-decanoyl-ACP + NADP+ | cytosol | 1.1.1.100 | T485_RS0105055 or T485_RS0106690 | -
9-methyl-3-hydroxy-decanoyl-ACP hydro-lyase | 9-methyl-3-hydroxy-decanoyl-ACP -> 9-methyl-trans-dec-2-enoyl-ACP + H2O | cytosol | 4.2.1.59 | - | -
9mtdec2eACP[c][e]:nad[c]P+ oxidoreductase (A-specific | 9-methyl-trans-dec-2-enoyl-ACP + H+ + NADPH -> 9-methyl-decanoyl-ACP + NADP+ | cytosol | 1.3.1.10 | - | -
9-methyl-decanoyl-ACPmalonyl-[acyl-carrier-protein] C-acyltransferase (decarboxylating) | 9-methyl-decanoyl-ACP + H+ + Malonyl-[acyl-carrier protein] -> 11-methyl-3-oxo-dodecanoyl-ACP + acyl carrier protein + CO2 | cytosol | 2.3.1.41 | T485_RS0105040 and T485_RS0105070 | -
11-methyl-3-oxo-dodecanoyl-ACPNADP+ oxidoreductase | 11-methyl-3-oxo-dodecanoyl-ACP + H+ + NADPH <-> 11-methyl-3-hydroxy-dodecanoyl-ACP + NADP+ | cytosol | 1.1.1.100 | T485_RS0105055 or T485_RS0106690 | -
11-methyl-3-hydroxy-dodecanoyl-ACP hydro-lyase | 11-methyl-3-hydroxy-dodecanoyl-ACP -> 11-methyl-trans-dodec-2-enoyl-ACP + H2O | cytosol | 4.2.1.59 | - | -
11mtddec2eACP[c][e]:nad[c]P+ oxidoreductase (A-specific) | 11-methyl-trans-dodec-2-enoyl-ACP + H+ + NADPH -> 11-methyl-dodecanoyl-ACP + NADP+ | cytosol | 1.3.1.10 | - | -
4-methyl-3-oxo-hexanoyl-ACPmalonyl-[acyl-carrier-protein] C-acyltransferase (decarboxylating) | 2-methylbutanoyl-ACP,2-methylbutyryl-ACP + H+ + Malonyl-[acyl-carrier protein] -> 4-methyl-3-oxo-hexanoyl-ACP + acyl carrier protein + CO2 | cytosol | 2.3.1.41 | T485_RS0105070 and T485_RS0105040 | -
4-methyl-3-oxo-hexanoyl-ACPNADP+ oxidoreductase | 4-methyl-3-oxo-hexanoyl-ACP + H+ + NADPH <-> 4-methyl-3-hydroxy-hexanoyl-ACP + NADP+ | cytosol | 1.1.1.100 | T485_RS0105055 or T485_RS0106690 | -
4-methyl-3-hydroxy-hexanoyl-ACP hydro-lyase | 4-methyl-3-hydroxy-hexanoyl-ACP -> 4-methyl-trans-hex-2-enoyl-ACP + H2O | cytosol | 4.2.1.59 | - | -
4mthex2eACP[c][e]:nad[c]P+ oxidoreductase (A-specific) | 4-methyl-trans-hex-2-enoyl-ACP + H+ + NADPH -> 4-methyl-hexanoyl-ACP + NADP+ | cytosol | 1.3.1.10 | - | -
4-methyl-hexanoyl-ACPmalonyl-[acyl-carrier-protein] C-acyltransferase (decarboxylating) | 4-methyl-hexanoyl-ACP + H+ + Malonyl-[acyl-carrier protein] -> 6-methyl-3-oxo-octanoyl-ACP + acyl carrier protein + CO2 | cytosol | 2.3.1.41 | T485_RS0105070 and T485_RS0105040 | -
6-methyl-3-oxo-octanoyl-ACPNADP+ oxidoreductase | 6-methyl-3-oxo-octanoyl-ACP + H+ + NADPH <-> 6-methyl-3-hydroxy-octanoyl-ACP + NADP+ | cytosol | 1.1.1.100 | T485_RS0105055 or T485_RS0106690 | -
6-methyl-3-hydroxy-octanoyl-ACP hydro-lyase | 6-methyl-3-hydroxy-octanoyl-ACP -> 6-methyl-trans-oct-2-enoyl-ACP + H2O | cytosol | 4.2.1.59 | - | -
6mtoct2eACP[c][e]:nad[c]P+ oxidoreductase (A-specific) | 6-methyl-trans-oct-2-enoyl-ACP + H+ + NADPH -> 6-methyl-octanoyl-ACP + NADP+ | cytosol | 1.3.1.10 | - | -
6-methyl-octanoyl-ACPmalonyl-[acyl-carrier-protein] C-acyltransferase (decarboxylating) | 6-methyl-octanoyl-ACP + H+ + Malonyl-[acyl-carrier protein] -> 8-methyl-3-oxo-decanoyl-ACP + acyl carrier protein + CO2 | cytosol | 2.3.1.41 | T485_RS0105040 and T485_RS0105070 | -
8-methyl-3-oxo-decanoyl-ACPNADP+ oxidoreductase | 8-methyl-3-oxo-decanoyl-ACP + H+ + NADPH <-> 8-methyl-3-hydroxy-decanoyl-ACP + NADP+ | cytosol | 1.1.1.100 | T485_RS0106690 or T485_RS0105055 | -
8-methyl-3-hydroxy-decanoyl-ACP hydro-lyase | 8-methyl-3-hydroxy-decanoyl-ACP -> 8-methyl-trans-dec-2-enoyl-ACP + H2O | cytosol | 4.2.1.59 | - | -
8-methyl-trans-dec-2-enoyl-ACPNAD+ oxidoreductase (A-specific) | 8-methyl-trans-dec-2-enoyl-ACP + H+ + NADH -> 8-methyl-decanoyl-ACP + NAD+ | cytosol | 1.3.1.9 | - | -
8-methyl-decanoyl-ACPmalonyl-[acyl-carrier-protein] C-acyltransferase (decarboxylating) | 8-methyl-decanoyl-ACP + H+ + Malonyl-[acyl-carrier protein] -> 10-methyl-3-oxo-dodecanoyl-ACP + acyl carrier protein + CO2 | cytosol | 2.3.1.41 | T485_RS0105070 and T485_RS0105040 | -
10-methyl-3-oxo-dodecanoyl-ACPNADP+ oxidoreductase | 10-methyl-3-oxo-dodecanoyl-ACP + H+ + NADPH <-> 10-methyl-3-hydroxy-dodecanoyl-ACP + NADP+ | cytosol | 1.1.1.100 | T485_RS0105055 or T485_RS0106690 | -
4-methyl-pentanoyl-ACPmalonyl-[acyl-carrier-protein] C-acyltransferase (decarboxylating) | 4-methyl-pentanoyl-ACP + H+ + Malonyl-[acyl-carrier protein] -> 6-methyl-3-oxo-heptanoyl-ACP + acyl carrier protein + CO2 | cytosol | 2.3.1.41 | T485_RS0105070 and T485_RS0105040 | -
6-methyl-3-oxo-heptanoyl-ACPNADP+ oxidoreductase | 6-methyl-3-oxo-heptanoyl-ACP + H+ + NADPH <-> 6-methyl-3-hydroxy-heptanoyl-ACP + NADP+ | cytosol | 1.1.1.100 | T485_RS0106690 or T485_RS0105055 | -
3-oxoacyl-[acyl-carrier-protein] synthase (n-C6:0) | Butyryl-ACP (n-C4:0ACP) + H+ + Malonyl-[acyl-carrier protein] -> 3-Oxohexanoyl-[acyl-carrier protein] + acyl carrier protein + CO2 | cytosol | 2.3.1.41 | T485_RS0105070 and T485_RS0105040 | -
3-oxoacyl-[acyl-carrier-protein] reductase (n-C6:0) | 3-Oxohexanoyl-[acyl-carrier protein] + H+ + NADPH <-> (R)-3-Hydroxyhexanoyl-[acyl-carrier protein] + NADP+ | cytosol | 1.1.1.100 | T485_RS0105055 or T485_RS0106690 | -
6-methyl-heptanoyl-ACPmalonyl-[acyl-carrier-protein] C-acyltransferase (decarboxylating) | 6-methyl-heptanoyl-ACP + H+ + Malonyl-[acyl-carrier protein] -> 8-methyl-3-oxo-nonanoyl-ACP + acyl carrier protein + CO2 | cytosol | 2.3.1.41 | T485_RS0105040 and T485_RS0105070 | -
8-methyl-3-oxo-nonanoyl-ACPNADP+ oxidoreductase | 8-methyl-3-oxo-nonanoyl-ACP + H+ + NADPH <-> 8-methyl-3-hydroxy-nonanoyl-ACP + NADP+ | cytosol | 1.1.1.100 | T485_RS0106690 or T485_RS0105055 | -
3-oxoacyl-[acyl-carrier-protein] synthase (n-C8:0) | H+ + Hexanoyl-ACP (n-C6:0ACP) + Malonyl-[acyl-carrier protein] -> 3-Oxooctanoyl-[acyl-carrier protein] + acyl carrier protein + CO2 | cytosol | 2.3.1.41 | T485_RS0105070 and T485_RS0105040 | -
3-oxoacyl-[acyl-carrier-protein] reductase (n-C8:0) | 3-Oxooctanoyl-[acyl-carrier protein] + H+ + NADPH <-> (R)-3-Hydroxyoctanoyl-[acyl-carrier protein] + NADP+ | cytosol | 1.1.1.100 | T485_RS0106690 or T485_RS0105055 | -
8-methyl-nonanoyl-ACPmalonyl-[acyl-carrier-protein] C-acyltransferase (decarboxylating) | 8-methyl-nonanoyl-ACP + H+ + Malonyl-[acyl-carrier protein] -> 10-methyl-3-oxo-undecanoyl-ACP + acyl carrier protein + CO2 | cytosol | 2.3.1.41 | T485_RS0105040 and T485_RS0105070 | -
10-methyl-3-oxo-undecanoyl-ACPNADP+ oxidoreductase | 10-methyl-3-oxo-undecanoyl-ACP + H+ + NADPH <-> 10-methyl-3-hydroxy-undecanoyl-ACP + NADP+ | cytosol | 1.1.1.100 | T485_RS0105055 or T485_RS0106690 | -
beta-ketoacyl-ACP synthase | Acetyl-ACP + H+ + Malonyl-[acyl-carrier protein] -> acyl carrier protein + Acetoacetyl-ACP + CO2 | cytosol | 2.3.1.41 | T485_RS0105070 and T485_RS0105040 | -
3-oxoacyl-[acyl-carrier-protein] reductase (n-C4:0) | Acetoacetyl-ACP + H+ + NADPH <-> (3R)-3-Hydroxyacyl-[acyl-carrier protein] + NADP+ | cytosol | 1.1.1.100 | T485_RS0106690 or T485_RS0105055 | -

Genes: T485_RS0105055, T485_RS0106690, T485_RS0105070, T485_RS0105040, T485_RS0110590, T485_RS0109930

Subsystem: Fatty acid synthesis